Organism: Mus musculus (translated from human by orthology)

Regulation collected from pathway and interaction resources:
1. Cdk1 (Cyclin-dependent kinase 1) acts on [this gene product] [HPRD, HPRD-phos, NetworKIN, PhosphoPoint, PhosphoSite, iPTMnet, phosphoELM; PMID 12613668, 17287340, 17924679, 18669648, 19413330, 19415658, 19651622, 19664995, 20068231, 1601129, 17570479]
2. Mapk3 (Mitogen-activated protein kinase 3) inhibits [this gene product] [HPRD, PhosphoNetworks, PhosphoSite, SIGNOR, iPTMnet, phosphoELM; PMID 10514499, 1601129, 11983427]
3. E2f1 (Transcription factor E2F1) activates [this gene product] [SPIKE; PMID 17001603, 19541929]
4. Pak3 (Serine/threonine-protein kinase PAK 3) inhibits [this gene product] [SIGNOR, iPTMnet, phosphoELM; PMID 10636898, 20858431]
5. Prkca inhibits [this gene product] [REACH, SIGNOR, iPTMnet; PMID 16627824, 8182108]
6. Camk2a (Calcium/calmodulin-dependent protein kinase type II subunit alpha) inhibits [this gene product] [SIGNOR, iPTMnet; PMID 2170388]
7. Cdk2 (Cyclin-dependent kinase 2) acts on [this gene product] [HPRD, NetworKIN, PhosphoSite, iPTMnet, phosphoELM; PMID 17570479]
8. Mapk1 (Mitogen-activated protein kinase 1) inhibits (majority of sources) or activates [this gene product] [KEGG, SIGNOR, iPTMnet; PMID 10514499]
9. Mylk (Myosin light chain kinase, smooth muscle) inhibits [this gene product] [SIGNOR, iPTMnet; PMID 20536391]
10. Pak2 (Serine/threonine-protein kinase PAK 2) acts on [this gene product] [HPRD, PhosphoSite, iPTMnet, phosphoELM; PMID 16800003]
11. Signalling regulators without a cited paper, each acts on [this gene product]: Cdk6 [iPTMnet]
12. Signalling regulators without a cited paper, each activates [this gene product]: Ephb2 [KEGG]
13. Nr3c1 (Glucocorticoid receptor) induces transcription of [this gene product] [ENCODE-proximal, ExTRI, GEREDB, NTNU.Curated, ReMap, TRRUST, DoRothEA confidence A; PMID 18772142, 19564873]
14. Msx1 (Homeobox protein MSX-1) represses transcription of [this gene product] [GEREDB, NTNU.Curated; PMID 17030628]
15. Msx2 (Homeobox protein MSX-2) represses transcription of [this gene product] [GEREDB, NTNU.Curated; PMID 17030628]
16. Sox4 (Transcription factor SOX-4) induces transcription of [this gene product] [ExTRI, NTNU.Curated; PMID 24046453]
17. Srf (Serum response factor) induces transcription of [this gene product] [ARACNe-GTEx, ExTRI, JASPAR, NTNU.Curated, ReMap, DoRothEA confidence B; PMID 9446812]
18. Phosphorylation at Ser619 by Prkca [SIGNOR; PMID 8182108]; Camk2a [SIGNOR; PMID 2170388]
19. Phosphorylation at Ser632 by Prkca [SIGNOR; PMID 8182108]; Camk2a [SIGNOR; PMID 2170388]
20. Phosphorylation at Thr705 by Cdk1 [HPRD, KEA, PhosphoSite, phosphoELM; PMID 12613668, 17924679, 18669648, 19413330, 19415658, 19664995, 20068231, 17570479]; Cdk2 [HPRD, PhosphoSite, phosphoELM]
21. Phosphorylation at Ser728 by Cdk1 [PhosphoSite]
22. Phosphorylation at Ser734 by Cdk1 [HPRD, KEA, PhosphoSite, phosphoELM; PMID 12613668, 17287340, 18669648, 19651622, 20068231, 1601129, 17570479]; Mapk3 [HPRD, PhosphoNetworks, PhosphoSite, SIGNOR, phosphoELM; PMID 10514499, 11983427]; Mapk1 [SIGNOR; PMID 10514499]
23. Phosphorylation at Ser764 by Mapk3 [HPRD, KEA, PhosphoNetworks, PhosphoSite, SIGNOR, phosphoELM; PMID 10514499, 1601129]; Mapk1 [PhosphoSite, SIGNOR; PMID 10514499]; Cdk1 [PhosphoSite]
24. Binding partners, no direction known: Calm1 [HPRD, SPIKE; PMID 11736632, 9003189, 16189514]; Grb2 [HPRD, SPIKE; PMID 10559276, 16189514]; Shc1 [HPRD, SPIKE; PMID 10559276, 16189514]

Target: Cald1
Identifier: E9QA15